# Two-component system - Kluyvera genomosp. 3
KEGG pathway kgn02020
Organism: Kluyvera genomosp. 3 (Prokaryotes > Bacteria > Enterobacteria > Kluyvera)
The steps and any description are KEGG's general ones. This genome's genes are matched to them by orthology.
Only part of this genome's gene assignments is listed here.
Class: Environmental Information Processing > Signal transduction

Interactions and regulation (reference wiring, genes placed by orthology)
Orthophosphate is linked to phoR (relation type not given).
phoR activates phoB by phosphorylation.
phoB induces expression of phoA.
Nitrate/Nitrite is linked to narX (relation type not given).
narX activates narL by phosphorylation.
narL represses expression of frdA, GY169_21450 [frdB], frdC and frdD.
narL induces expression of GY169_10570 [narG]/GY169_11820 [narG], narH, narI, fdnG, fdxH and fdnI.
Magnesium cation is linked to phoQ (relation type not given).
phoQ activates phoP by phosphorylation.
Polymyxin B is linked to phoQ (relation type not given).
Potassium cation is linked to envZ (relation type not given).
envZ activates ompR by phosphorylation.
rstB activates rstA by phosphorylation.
mzrA activates envZ.
D-Glucose is linked to the complex of rcsC + rcsF (relation type not given).
The complex of rcsC + rcsF activates rcsD by phosphorylation.
rcsD activates the complex of rcsA + rcsB by phosphorylation.
csrA induces expression of barA.
Fe3+ is linked to pmrB (relation type not given).
pmrB activates pmrA by phosphorylation.
pmrA induces expression of arnB.
Copper is linked to GY169_03215 [cusS] (relation type not given).
GY169_03215 [cusS] activates GY169_03220 [cusR] by phosphorylation.
baeS activates baeR by phosphorylation.
baeR induces expression of acrD.
baeR represses expression of mdtC.
L-Noradrenaline/L-Adrenaline activates qseC.
qseC activates qseB by phosphorylation.
qseB induces expression of GY169_08990 [fliC], motA, flhD and flhC.
Potassium cation activates kdbD.
kdbD activates kdpE by phosphorylation.
kdpE induces expression of kdpA, kdpB, kdpC and kdpF.
Ubiquinone/Menaquinone/2-Demethylmenaquinone inhibits arcB.
glnD activates glnB.
glnB activates glnL.
glnL activates glnG by phosphorylation.
glnG induces expression of glnA.
Zinc cation/Lead is linked to zraS (relation type not given).
zraS activates zraR by phosphorylation.
zraR induces expression of zraP.
Nitrogen is linked to glnL (relation type not given).
L-Noradrenaline/L-Adrenaline is linked to qseC (relation type not given).
qseC indirectly activates qseE.
qseE activates the complex of glrR + rpoN by phosphorylation.
The complex of cheA + tar activates GY169_09250 [cheB] by phosphorylation.
GY169_09250 [cheB] inhibits tar by demethylation.
cheR activates tar by methylation.
Fumarate is linked to dcuS (relation type not given).
dcuS activates dcuR by phosphorylation.
Pyruvate activates GY169_08100 [btsS].
GY169_08100 [btsS] activates yehT by phosphorylation.
Pyruvate activates GY169_06695 [pyrS].

Genes
GY169_11740: NAD-dependent malic enzyme [K00027; EC 1.1.1.38]
frdA (GY169_21445): (GenBank) fumarate reductase (quinol) flavoprotein subunit [K00244; EC 1.3.5.1]
GY169_21450: succinate dehydrogenase/fumarate reductase iron-sulfur subunit [K00245; EC 1.3.5.1]
frdC (GY169_21455): succinate dehydrogenase subunit C [K00246]
frdD (GY169_21460): succinate dehydrogenase subunit D [K00247]
GY169_10570: nitrate reductase subunit alpha [K00370; EC 1.7.5.1, 1.7.99.-]
GY169_11820: nitrate reductase subunit alpha [K00370; EC 1.7.5.1, 1.7.99.-]
narH (GY169_10575): (GenBank) nitrate reductase subunit beta [K00371; EC 1.7.5.1, 1.7.99.-]
narH (GY169_11825): (GenBank) nitrate reductase subunit beta [K00371; EC 1.7.5.1, 1.7.99.-]
narI (GY169_10585): (GenBank) respiratory nitrate reductase subunit gamma [K00374; EC 1.7.5.1, 1.7.99.-]
narI (GY169_11835): (GenBank) respiratory nitrate reductase subunit gamma [K00374; EC 1.7.5.1, 1.7.99.-]
cydX (GY169_16690): (GenBank) cytochrome bd-I oxidase subunit CydX [K00424; EC 7.1.1.7]
GY169_11125: cytochrome ubiquinol oxidase subunit I [K00425; EC 7.1.1.7]
cydA (GY169_16700): (GenBank) cytochrome ubiquinol oxidase subunit I [K00425; EC 7.1.1.7]
cydB (GY169_11120): (GenBank) cytochrome d ubiquinol oxidase subunit II [K00426; EC 7.1.1.7]
cydB (GY169_16695): (GenBank) cytochrome d ubiquinol oxidase subunit II [K00426; EC 7.1.1.7]
cheR (GY169_09245): (GenBank) protein-glutamate O-methyltransferase CheR [K00575; EC 2.1.1.80]
GY169_04555: acetyl-CoA C-acetyltransferase [K00626; EC 2.3.1.9]
glnD (GY169_19155): (GenBank) bifunctional uridylyltransferase/uridylyl-removing protein GlnD [K00990; EC 2.7.7.59]
GY169_12145: putative acyl-CoA thioester hydrolase [K01051; EC 3.1.1.11]
GY169_16510: putative acyl-CoA thioester hydrolase [K01051; EC 3.1.1.11]
phoA (GY169_18285): (GenBank) alkaline phosphatase [K01077; EC 3.1.3.1]
glsB (GY169_11410): (GenBank) glutaminase B [K01425; EC 3.5.1.2]
kdpF (GY169_16795): potassium-transporting ATPase KdpF subunit [K01545]
kdpA (GY169_16800): potassium-transporting ATPase potassium-binding subunit [K01546]
kdpB (GY169_16805): (GenBank) potassium-transporting ATPase subunit KdpB [K01547; EC 7.2.2.6]
kdpC (GY169_16810): potassium-transporting ATPase KdpC subunit [K01548]
wecB (GY169_22630): (GenBank) UDP-N-acetylglucosamine 2-epimerase (non-hydrolyzing) [K01791; EC 5.1.3.14]
glnA (GY169_23225): (GenBank) glutamate--ammonia ligase [K01915; EC 6.3.1.2]
pstS (GY169_00165): phosphate transport system substrate-binding protein [K02040]
dnaA (GY169_00255): chromosomal replication initiator protein [K02313]
flgM (GY169_00690): negative regulator of flagellin synthesis FlgM [K02398]
flgM (GY169_14735): negative regulator of flagellin synthesis FlgM [K02398]
flhC (GY169_09195): flagellar transcriptional activator FlhC [K02402]
flhD (GY169_09190): flagellar transcriptional activator FlhD [K02403]
GY169_08990: FliC/FljB family flagellin [K02406]
wecC (GY169_22625): (GenBank) UDP-N-acetyl-D-mannosamine dehydrogenase [K02472; EC 1.1.1.336]
motA (GY169_00805): chemotaxis protein MotA [K02556]
motA (GY169_09200): chemotaxis protein MotA [K02556]
rpoN (GY169_02960): RNA polymerase sigma-54 factor [K03092]
cheA (GY169_09210): (GenBank) chemotaxis protein CheA [K03407; EC 2.7.13.3]
GY169_09250: chemotaxis response regulator protein-glutamate methylesterase [K03412; EC 3.1.1.61, 3.5.1.44]
csrA (GY169_05295): carbon storage regulator [K03563]
glnB (GY169_05885): nitrogen regulatory protein P-II 1 [K04751]
degP (GY169_19175): (GenBank) serine endoprotease DegP [K04771; EC 3.4.21.107]
tar (GY169_09235): methyl-accepting chemotaxis protein II, aspartate sensor receptor [K05875]
rcsF (GY169_19005): RcsF protein [K06080]
uraH (GY169_09525): (GenBank) hydroxyisourate hydrolase [K07127; EC 3.5.2.17]
uraH (GY169_10115): (GenBank) hydroxyisourate hydrolase [K07127; EC 3.5.2.17]
msrP (GY169_02750): methionine sulfoxide reductase catalytic subunit [K07147; EC 1.8.-.-]
phoR (GY169_18225): (GenBank) phosphate regulon sensor histidine kinase PhoR [K07636; EC 2.7.13.3]
phoQ (GY169_14445): (GenBank) two-component system sensor histidine kinase PhoQ [K07637; EC 2.7.13.3]
envZ (GY169_02125): (GenBank) two-component system sensor histidine kinase EnvZ [K07638; EC 2.7.13.3]
rstB (GY169_12375): (GenBank) two-component system sensor histidine kinase RstB [K07639; EC 2.7.13.3]
cpxA (GY169_23050): (GenBank) envelope stress sensor histidine kinase CpxA [K07640; EC 2.7.13.3]
baeS (GY169_08275): (GenBank) two-component system sensor histidine kinase BaeS [K07642; EC 2.7.13.3]
pmrB (GY169_16455): (GenBank) two-component system sensor histidine kinase PmrB [K07643; EC 2.7.13.3]
GY169_03215: Cu(+)/Ag(+) sensor histidine kinase [K07644; EC 2.7.13.3]
qseC (GY169_03725): (GenBank) two-component system sensor histidine kinase QseC [K07645; EC 2.7.13.3]
kdbD (GY169_16815): (GenBank) two-component system sensor histidine kinase KdbD [K07646; EC 2.7.13.3]
arcB (GY169_02930): (GenBank) aerobic respiration two-component sensor histidine kinase ArcB [K07648; EC 2.7.13.3]
phoB (GY169_18230): two-component system, OmpR family, phosphate regulon response regulator PhoB [K07657]
ompR (GY169_02120): two-component system, OmpR family, phosphate regulon response regulator OmpR [K07659]
phoP (GY169_14440): two-component system, OmpR family, response regulator PhoP [K07660]
rstA (GY169_12270): two-component system, OmpR family, response regulator RstA [K07661]
baeR (GY169_08270): two-component system, OmpR family, response regulator BaeR [K07664]
GY169_03220: heavy metal response regulator transcription factor [K07665]
qseB (GY169_03730): two-component system, OmpR family, response regulator QseB [K07666]
kdpE (GY169_16820): two-component system, OmpR family, KDP operon response regulator KdpE [K07667]
narX (GY169_10560): (GenBank) nitrate/nitrite two-component system sensor histidine kinase NarX [K07673; EC 2.7.13.3]
uhpB (GY169_00450): (GenBank) signal transduction histidine-protein kinase/phosphatase UhpB [K07675; EC 2.7.13.3]
rcsD (GY169_07535): (GenBank) phosphotransferase RcsD [K07676; EC 2.7.13.3]
rcsC (GY169_07525): (GenBank) two-component system sensor histidine kinase RcsC [K07677; EC 2.7.13.3]
barA (GY169_04960): (GenBank) two-component sensor histidine kinase BarA [K07678; EC 2.7.13.3]
narL (GY169_10555): two-component system, NarL family, nitrate/nitrite response regulator NarL [K07684]
rcsB (GY169_07530): two-component system, NarL family, captular synthesis response regulator RcsB [K07687]
dcuS (GY169_08830): (GenBank) two-component system sensor histidine kinase DcuS [K07701; EC 2.7.13.3]
dcuR (GY169_08825): two-component system, CitB family, response regulator DcuR [K07703]
glnL (GY169_23230): (GenBank) nitrogen regulation protein NR(II) [K07708; EC 2.7.13.3]
zraS (GY169_22155): (GenBank) two-component system sensor histidine kinase ZraS [K07709; EC 2.7.13.3]
qseE (GY169_05870): (GenBank) two component system sensor histidine kinase QseE/GlrK [K07711; EC 2.7.13.3]
glnG (GY169_23235): two-component system, NtrC family, nitrogen regulation response regulator GlnG [K07712]
zraR (GY169_22150): two-component system, NtrC family, response regulator HydG [K07713]
glrR (GY169_05880): two-component system, NtrC family, response regulator GlrR [K07715]
pmrA (GY169_16450): two-component system, OmpR family, response regulator BasR [K07771]
rcsA (GY169_08895): LuxR family transcriptional regulator, capsular biosynthesis positive transcription factor [K07781]
sdiA (GY169_09025): LuxR family transcriptional regulator, quorum-sensing system regulator SdiA [K07782]
uhpT (GY169_00460): MFS transporter, OPA family, hexose phosphate transport protein UhpT [K07784]
mdtC (GY169_08285): multidrug efflux pump [K07789]
zraP (GY169_22160): zinc resistance-associated protein [K07803]
arnB (GY169_01785): (GenBank) UDP-4-amino-4-deoxy-L-arabinose aminotransferase [K07806; EC 2.6.1.87]
fdnG (GY169_11785): (GenBank) formate dehydrogenase-N subunit alpha [K08348; EC 1.17.5.3]
fdxH (GY169_11780): formate dehydrogenase-N, beta subunit [K08349]
fdnI (GY169_11775): formate dehydrogenase-N, gamma subunit [K08350]
gltK (GY169_17000): glutamate/aspartate transport system permease protein [K10002]
GY169_17005: amino acid ABC transporter ATP-binding protein [K10004; EC 7.4.2.1]
GY169_20625: Crp/Fnr family transcriptional regulator [K10914]
GY169_03680: TRAP transporter substrate-binding protein [K11688]
GY169_04010: TRAP transporter substrate-binding protein [K11688]
tolC (GY169_03650): outer membrane protein [K12340]
wzc (GY169_08350): (GenBank) tyrosine-protein kinase Wzc [K16692; EC 2.7.10.3]
msrQ (GY169_02745): methionine sulfoxide reductase heme-binding subunit [K17247]
acrD (GY169_06420): multidrug efflux pump [K18324]
wzb (GY169_08345): (GenBank) low molecular weight protein-tyrosine-phosphatase Wzb [K25307; EC 3.1.3.48]
mzrA (GY169_03430): modulator protein MzrA [K25864]
GY169_08100: sensor histidine kinase [K27882; EC 2.7.13.3]
yehT (GY169_08105): two-component system, LytTR family, low-concentration pyruvate response regulator [K27883]
GY169_06695: sensor histidine kinase [K27884; EC 2.7.13.3]
